Retinol metabolism in Oreochromis niloticus

Class: Cofactor metabolism. Proteins placed by automatic annotation (unreviewed entries).

Member: NADP-retinol dehydrogenase (EC 1.1.1.300). Genes: rdh10a (I3KA30)
  all-trans-retinol + NADP(+) = all-trans-retinal + NADPH + H(+) [RHEA:25033]
Other members. Genes: rdh10a (A0A669F2V9)
